Organism: Populus trichocarpa
Source: MapMan bin assignment (PLAZA 5.0)

Genes assigned to this bin (3):
- LOC7471619 (small heat shock protein, chloroplastic)
- LOC7488174 (heat shock 22 kDa protein, mitochondrial)
- LOC7479202 (23.6 kDa heat shock protein, mitochondrial)

MapMan bin: Protein homeostasis > protein quality control > smallHsp holdase chaperone activities > class-M-I protein
Identifier: 19.1.8.8
Parent bin: Protein homeostasis > protein quality control > smallHsp holdase chaperone activities
